Mtfp1
Organism: Mus musculus (translated from human by orthology)
Evidence: text mining, prediction, high-throughput screens or automatic expansion of pathway diagrams; not curated as such by hand
Identifier: Q9CRB8
Protein name: Mitochondrial fission process protein 1

Text-mined or predicted regulation:
Transcription factors without a cited paper, each regulates transcription of Mtfp1: Ctcf, Esr1, Ets1, Mitf, Stat1, Tfap2c [PAZAR, DoRothEA confidence D]; E2f1, Epas1, Irf3 [ReMap, DoRothEA confidence D]; E2f4 [ARACNe-GTEx, PAZAR, DoRothEA confidence D]